AGORA2 Corynebacteriumruchotii ATCC 14266: Transport, extracellular
Organism: Corynebacteriumruchotii ATCC 14266
107 reactions and 67 genes.
Reactions are grouped by the subsystem they have in other AGORA2 strains.

1. N-Acetyl-D-glucosamine transport via PEP:Pyr PTS, EC 2.7.1.69
   N-acetyl-D-glucosamine [extracellular] + Phosphoenolpyruvate [cytoplasm] => N-acetyl-D-glucosamine 6-phosphate(2-) [cytoplasm] + Pyruvate [cytoplasm]
   Genes: HMPREF0299_RS04130 and HMPREF0299_RS04130 and unknown gene and HMPREF0299_RS06515
   MetaNetX MNXR81468

2. acetate transporter
   Acetate [extracellular] <=> Acetate [cytoplasm]

3. L-alanyl-L-aspartate transport via ABC system
   L-alanyl-L-aspartate [extracellular] + ATP [cytoplasm] + H2O [cytoplasm] => ADP [cytoplasm] + L-alanyl-L-aspartate [cytoplasm] + H+ [cytoplasm] + phosphate [cytoplasm]
   Genes: HMPREF0299_RS08380 or HMPREF0299_RS01410 or HMPREF0299_RS01405 or HMPREF0299_RS06920 or HMPREF0299_RS08365 or HMPREF0299_RS11660 or HMPREF0299_RS11060 or HMPREF0299_RS01390 or HMPREF0299_RS01400 or HMPREF0299_RS01395 or HMPREF0299_RS01385 or HMPREF0299_RS06165
   MetaNetX MNXR66728

4. L-alanyl-L-glutamine transport via ABC system
   L-alanyl-L-glutamine [extracellular] + ATP [cytoplasm] + H2O [cytoplasm] => ADP [cytoplasm] + L-alanyl-L-glutamine [cytoplasm] + H+ [cytoplasm] + phosphate [cytoplasm]
   Genes: HMPREF0299_RS08380 or HMPREF0299_RS01410 or HMPREF0299_RS01405 or HMPREF0299_RS11060 or HMPREF0299_RS08365 or HMPREF0299_RS06920 or HMPREF0299_RS11660 or HMPREF0299_RS01390 or HMPREF0299_RS01400 or HMPREF0299_RS01395 or HMPREF0299_RS01385 or HMPREF0299_RS06165
   MetaNetX MNXR66733

5. L-alanyl-L-glutamate transport via ABC system
   L-alanyl-L-glutamate [extracellular] + ATP [cytoplasm] + H2O [cytoplasm] => ADP [cytoplasm] + L-alanyl-L-glutamate [cytoplasm] + H+ [cytoplasm] + phosphate [cytoplasm]
   Genes: HMPREF0299_RS08380 or HMPREF0299_RS01410 or HMPREF0299_RS01405 or HMPREF0299_RS11060 or HMPREF0299_RS06920 or HMPREF0299_RS08365 or HMPREF0299_RS11660 or HMPREF0299_RS01395 or HMPREF0299_RS01390 or HMPREF0299_RS01400 or HMPREF0299_RS06165 or HMPREF0299_RS01385
   MetaNetX MNXR27782

6. L-alanylglycine transport via ABC system
   L-alanylglycine [extracellular] + ATP [cytoplasm] + H2O [cytoplasm] => ADP [cytoplasm] + L-alanylglycine [cytoplasm] + H+ [cytoplasm] + phosphate [cytoplasm]
   Genes: HMPREF0299_RS08380 or HMPREF0299_RS01410 or HMPREF0299_RS01405 or HMPREF0299_RS11660 or HMPREF0299_RS06920 or HMPREF0299_RS08365 or HMPREF0299_RS11060 or HMPREF0299_RS01385 or HMPREF0299_RS06165 or HMPREF0299_RS01395 or HMPREF0299_RS01400 or HMPREF0299_RS01390
   MetaNetX MNXR66734

7. L-alanyl-L-histidine transport via ABC system
   L-alanyl-L-histidine [extracellular] + ATP [cytoplasm] + H2O [cytoplasm] => ADP [cytoplasm] + L-alanyl-L-histidine [cytoplasm] + H+ [cytoplasm] + phosphate [cytoplasm]
   Genes: HMPREF0299_RS08380 or HMPREF0299_RS01410 or HMPREF0299_RS01405 or HMPREF0299_RS06920 or HMPREF0299_RS08365 or HMPREF0299_RS11660 or HMPREF0299_RS11060 or HMPREF0299_RS01390 or HMPREF0299_RS01400 or HMPREF0299_RS01395 or HMPREF0299_RS01385 or HMPREF0299_RS06165
   MetaNetX MNXR66735

8. L-alanyl-L-leucine transport via ABC system
   L-alanyl-L-leucine [extracellular] + ATP [cytoplasm] + H2O [cytoplasm] => ADP [cytoplasm] + L-alanyl-L-leucine [cytoplasm] + H+ [cytoplasm] + phosphate [cytoplasm]
   Genes: HMPREF0299_RS08380 or HMPREF0299_RS01410 or HMPREF0299_RS01405 or HMPREF0299_RS11660 or HMPREF0299_RS08365 or HMPREF0299_RS06920 or HMPREF0299_RS11060 or HMPREF0299_RS01400 or HMPREF0299_RS01390 or HMPREF0299_RS01395 or HMPREF0299_RS01385 or HMPREF0299_RS06165
   MetaNetX MNXR66736

9. L-alanyl-L-threonine transport via ABC system
   L-alanyl-L-threonine [extracellular] + ATP [cytoplasm] + H2O [cytoplasm] => ADP [cytoplasm] + L-alanyl-L-threonine [cytoplasm] + H+ [cytoplasm] + phosphate [cytoplasm]
   Genes: HMPREF0299_RS08380 or HMPREF0299_RS01410 or HMPREF0299_RS01405 or HMPREF0299_RS11660 or HMPREF0299_RS08365 or HMPREF0299_RS06920 or HMPREF0299_RS11060 or HMPREF0299_RS01385 or HMPREF0299_RS06165 or HMPREF0299_RS01390 or HMPREF0299_RS01400 or HMPREF0299_RS01395
   MetaNetX MNXR79909

10. Alanine-Sodium symporter
   L-alanine [extracellular] + Sodium [extracellular] <=> L-alanine [cytoplasm] + Sodium [cytoplasm]
   Genes: HMPREF0299_RS03315 or HMPREF0299_RS03310
   MetaNetX MNXR637

11. arbutin transport via PEP:Pyr PTS
   Arbutin [extracellular] + Phosphoenolpyruvate [cytoplasm] => Arbutin 6-phosphate [cytoplasm] + Pyruvate [cytoplasm]
   Genes: HMPREF0299_RS10435 and HMPREF0299_RS10435 and unknown gene and HMPREF0299_RS10435 and HMPREF0299_RS06515
   MetaNetX MNXR27756

12. L-asparagine reversible transport via proton symport
   L-asparagine [extracellular] + H+ [extracellular] <=> L-asparagine [cytoplasm] + H+ [cytoplasm]
   MetaNetX MNXR849

13. Biotin transport via ABC system
   ATP [cytoplasm] + Biotin [extracellular] + H2O [cytoplasm] => ADP [cytoplasm] + Biotin [cytoplasm] + H+ [cytoplasm] + phosphate [cytoplasm]
   Genes: HMPREF0299_RS06645
   MetaNetX MNXR27598

14. Benzamide transport via proton symport
   Benzamide [extracellular] + H+ [extracellular] <=> Benzamide [cytoplasm] + H+ [cytoplasm]

15. beta-glucuronidase reaction product export Benzoate
   benzoate [cytoplasm] => benzoate [extracellular]

16. Calcium transport via proton antiport, irreversible
   calcium(2+) [extracellular] + H+ [cytoplasm] => calcium(2+) [cytoplasm] + H+ [extracellular]
   MetaNetX MNXR1036

17. cadmium transport out via ABC system, EC 3.6.3.3, 3.6.3.46
   ATP [cytoplasm] + Cadmium [cytoplasm] + H2O [cytoplasm] => ADP [cytoplasm] + Cadmium [extracellular] + H+ [cytoplasm] + phosphate [cytoplasm]
   Genes: HMPREF0299_RS07890 or HMPREF0299_RS09445 or HMPREF0299_RS08865
   MetaNetX MNXR19981

18. cadmium transport out via antiport, reversible
   Cadmium [cytoplasm] + H+ [extracellular] + potassium [extracellular] <=> Cadmium [extracellular] + H+ [cytoplasm] + potassium [cytoplasm]
   Genes: HMPREF0299_RS10690
   MetaNetX MNXR79902

19. potassium transport via uniport reversible (facilitated diffusion)
   potassium [extracellular] <=> potassium [cytoplasm]
   MetaNetX MNXR3189

20. Zinc transport out via antiport
   H+ [extracellular] + potassium [extracellular] + Zinc [cytoplasm] <=> H+ [cytoplasm] + potassium [cytoplasm] + Zinc [extracellular]
   Genes: HMPREF0299_RS10690
   MetaNetX MNXR27629

21. zinc transport via ABC system, EC 3.6.3.5
   ATP [cytoplasm] + H2O [cytoplasm] + Zinc [extracellular] => ADP [cytoplasm] + H+ [cytoplasm] + phosphate [cytoplasm] + Zinc [cytoplasm]
   Genes: HMPREF0299_RS03595 and unknown genes
   MetaNetX MNXR5385

22. L-cysteinylglycine transport via ABC system
   ATP [cytoplasm] + L-cysteinylglycine [extracellular] + H2O [cytoplasm] => ADP [cytoplasm] + L-cysteinylglycine [cytoplasm] + H+ [cytoplasm] + phosphate [cytoplasm]
   Genes: HMPREF0299_RS08380 or HMPREF0299_RS01410 or HMPREF0299_RS01405 or HMPREF0299_RS11660 or HMPREF0299_RS08365 or HMPREF0299_RS06920 or HMPREF0299_RS11060 or HMPREF0299_RS01395 or HMPREF0299_RS01400 or HMPREF0299_RS01390 or HMPREF0299_RS06165 or HMPREF0299_RS01385
   MetaNetX MNXR1130

23. choline transport via proton symport, reversible
   Choline [extracellular] + H+ [extracellular] <=> Choline [cytoplasm] + H+ [cytoplasm]
   Genes: HMPREF0299_RS12170
   MetaNetX MNXR1146

24. CO2 Transporter via Diffusion
   CO2 [extracellular] <=> CO2 [cytoplasm]
   MetaNetX MNXR96810

25. cobalt transport in/out via permease (no H+)
   Co2+ [cytoplasm] <=> Co2+ [extracellular]
   Genes: HMPREF0299_RS05365
   MetaNetX MNXR82021

26. Cytidine Transport in via Proton Symport, Reversible
   Cytidine [extracellular] + H+ [extracellular] <=> Cytidine [cytoplasm] + H+ [cytoplasm]
   MetaNetX MNXR1379

27. M-diaminopimelic acid ABC transport
   meso-2,6-Diaminoheptanedioate [extracellular] + ATP [cytoplasm] + H2O [cytoplasm] => meso-2,6-Diaminoheptanedioate [cytoplasm] + ADP [cytoplasm] + H+ [cytoplasm] + phosphate [cytoplasm]
   MetaNetX MNXR1433

28. Dextrin uptake via ABC transporter
   ATP [cytoplasm] + Dextrin [extracellular] + H2O [cytoplasm] => ADP [cytoplasm] + Dextrin [cytoplasm] + H+ [cytoplasm] + phosphate [cytoplasm]

29. Deoxyribose transport via ABC system
   ATP [cytoplasm] + 2-deoxy-D-ribose [extracellular] + H2O [cytoplasm] => ADP [cytoplasm] + 2-deoxy-D-ribose [cytoplasm] + H+ [cytoplasm] + phosphate [cytoplasm]
   Genes: unknown gene and (HMPREF0299_RS02350 or HMPREF0299_RS02355) and HMPREF0299_RS02360 and HMPREF0299_RS02345
   MetaNetX MNXR53371

30. iron (II) transport via ABC system
   ATP [cytoplasm] + Fe2+ [extracellular] + H2O [cytoplasm] => ADP [cytoplasm] + Fe2+ [cytoplasm] + H+ [cytoplasm] + phosphate [cytoplasm]
   Genes: HMPREF0299_RS02265
   MetaNetX MNXR2211

31. iron (III) transport via ABC system, EC 3.6.3.30
   ATP [cytoplasm] + Fe3+ [extracellular] + H2O [cytoplasm] => ADP [cytoplasm] + Fe3+ [cytoplasm] + H+ [cytoplasm] + phosphate [cytoplasm]
   MetaNetX MNXR2227

32. iron (III) dicitrate transport via ABC system
   ATP [cytoplasm] + 2 Citrate [extracellular] + Fe3+ [extracellular] + H2O [cytoplasm] => ADP [cytoplasm] + 2 Citrate [cytoplasm] + Fe3+ [cytoplasm] + H+ [cytoplasm] + phosphate [cytoplasm]
   Genes: HMPREF0299_RS01555 or HMPREF0299_RS01570
   MetaNetX MNXR2236

33. Folate Transport via Proton Symport
   Folate [extracellular] + H+ [extracellular] <=> Folate [cytoplasm] + H+ [cytoplasm]
   MetaNetX MNXR99612

34. D-fructose transport via PEP:Pyr PTS
   D-Fructose [extracellular] + Phosphoenolpyruvate [cytoplasm] => D-Fructose 1-phosphate [cytoplasm] + Pyruvate [cytoplasm]
   Genes: HMPREF0299_RS06530 and HMPREF0299_RS06530 and unknown gene and HMPREF0299_RS06530 and HMPREF0299_RS06515
   MetaNetX MNXR82881

35. Galactitol transport via PEP:Pyr PTS
   galactitol [extracellular] + Phosphoenolpyruvate [cytoplasm] => Galactitol 1-phosphate [cytoplasm] + Pyruvate [cytoplasm]
   Genes: unknown gene and HMPREF0299_RS06515 and unknown genes
   MetaNetX MNXR2532

36. D-glucosamine transport via PEP:Pyr PTS
   D-Glucosamine [extracellular] + Phosphoenolpyruvate [cytoplasm] => D-Glucosamine 6-phosphate [cytoplasm] + Pyruvate [cytoplasm]
   Genes: unknown gene and HMPREF0299_RS06515
   MetaNetX MNXR2545

37. D-glucose transport via ABC system, EC 3.6.3.17
   ATP [cytoplasm] + D-glucose [extracellular] + H2O [cytoplasm] => ADP [cytoplasm] + D-glucose [cytoplasm] + H+ [cytoplasm] + phosphate [cytoplasm]
   MetaNetX MNXR93922

38. D-glucose transport via PEP:Pyr PTS
   D-glucose [extracellular] + Phosphoenolpyruvate [cytoplasm] => D-Glucose 6-phosphate [cytoplasm] + Pyruvate [cytoplasm]
   Genes: unknown genes and HMPREF0299_RS06515 and unknown genes
   MetaNetX MNXR93928

39. L-glutamine transport via ABC system, EC 3.6.3.21
   ATP [cytoplasm] + L-glutamine [extracellular] + H2O [cytoplasm] => ADP [cytoplasm] + L-glutamine [cytoplasm] + H+ [cytoplasm] + phosphate [cytoplasm]
   Genes: unknown genes and HMPREF0299_RS04265
   MetaNetX MNXR2704

40. L-glutamate transport via proton symport, reversible
   L-glutamate [extracellular] + H+ [extracellular] <=> L-glutamate [cytoplasm] + H+ [cytoplasm]
   Genes: HMPREF0299_RS10255
   MetaNetX MNXR31615

41. Glycyl-L-asparagine transport via ABC system
   ATP [cytoplasm] + Glycyl-L-asparagine [extracellular] + H2O [cytoplasm] => ADP [cytoplasm] + Glycyl-L-asparagine [cytoplasm] + H+ [cytoplasm] + phosphate [cytoplasm]
   Genes: HMPREF0299_RS08380 or HMPREF0299_RS01410 or HMPREF0299_RS01405 or HMPREF0299_RS11060 or HMPREF0299_RS06920 or HMPREF0299_RS08365 or HMPREF0299_RS11660 or HMPREF0299_RS01385 or HMPREF0299_RS06165 or HMPREF0299_RS01395 or HMPREF0299_RS01400 or HMPREF0299_RS01390
   MetaNetX MNXR66738

42. Glycyl-L-aspartate transport via ABC system
   ATP [cytoplasm] + Glycyl-L-aspartate [extracellular] + H2O [cytoplasm] => ADP [cytoplasm] + Glycyl-L-aspartate [cytoplasm] + H+ [cytoplasm] + phosphate [cytoplasm]
   Genes: HMPREF0299_RS08380 or HMPREF0299_RS01410 or HMPREF0299_RS01405 or HMPREF0299_RS11060 or HMPREF0299_RS08365 or HMPREF0299_RS06920 or HMPREF0299_RS11660 or HMPREF0299_RS01390 or HMPREF0299_RS01400 or HMPREF0299_RS01395 or HMPREF0299_RS06165 or HMPREF0299_RS01385
   MetaNetX MNXR66732

43. Glycine betaine transport via ABC system
   ATP [cytoplasm] + glycine betaine [extracellular] + H2O [cytoplasm] => ADP [cytoplasm] + glycine betaine [cytoplasm] + H+ [cytoplasm] + phosphate [cytoplasm]
   Genes: HMPREF0299_RS04850 or HMPREF0299_RS03660 or HMPREF0299_RS03655 or HMPREF0299_RS03670
   MetaNetX MNXR2744

44. sn-Glycerol 3-phosphate transport via ABC system, EC 3.6.3.20
   ATP [cytoplasm] + Glycerol 3-phosphate [extracellular] + H2O [cytoplasm] => ADP [cytoplasm] + Glycerol 3-phosphate [cytoplasm] + H+ [cytoplasm] + phosphate [cytoplasm]
   Genes: HMPREF0299_RS01255
   MetaNetX MNXR2750

45. Gly-Cys ABC transporter
   ATP [cytoplasm] + Gly-Cys [extracellular] + H2O [cytoplasm] => ADP [cytoplasm] + Gly-Cys [cytoplasm] + H+ [cytoplasm] + phosphate [cytoplasm]
   Genes: HMPREF0299_RS08380 or HMPREF0299_RS01410 or HMPREF0299_RS01405 or HMPREF0299_RS11660 or HMPREF0299_RS06920 or HMPREF0299_RS08365 or HMPREF0299_RS11060 or HMPREF0299_RS01395 or HMPREF0299_RS01390 or HMPREF0299_RS01400 or HMPREF0299_RS01385 or HMPREF0299_RS06165
   MetaNetX MNXR29608

46. Glycyl-L-glutamine transport via ABC system
   ATP [cytoplasm] + Glycyl-L-glutamine [extracellular] + H2O [cytoplasm] => ADP [cytoplasm] + Glycyl-L-glutamine [cytoplasm] + H+ [cytoplasm] + phosphate [cytoplasm]
   Genes: HMPREF0299_RS08380 or HMPREF0299_RS01410 or HMPREF0299_RS01405 or HMPREF0299_RS11660 or HMPREF0299_RS06920 or HMPREF0299_RS08365 or HMPREF0299_RS11060 or HMPREF0299_RS06165 or HMPREF0299_RS01385 or HMPREF0299_RS01400 or HMPREF0299_RS01390 or HMPREF0299_RS01395
   MetaNetX MNXR66739

47. Glycyl-L-glutamate transport via ABC system
   ATP [cytoplasm] + Glycyl-L-glutamate [extracellular] + H2O [cytoplasm] => ADP [cytoplasm] + Glycyl-L-glutamate [cytoplasm] + H+ [cytoplasm] + phosphate [cytoplasm]
   Genes: HMPREF0299_RS08380 or HMPREF0299_RS01410 or HMPREF0299_RS01405 or HMPREF0299_RS08365 or HMPREF0299_RS06920 or HMPREF0299_RS11660 or HMPREF0299_RS11060 or HMPREF0299_RS01385 or HMPREF0299_RS06165 or HMPREF0299_RS01395 or HMPREF0299_RS01400 or HMPREF0299_RS01390
   MetaNetX MNXR66729

48. Transport of Glycylleucine by the Apical Pept1 Amino Acid Transporters
   Glycylleucine [extracellular] + H+ [extracellular] => Glycylleucine [cytoplasm] + H+ [cytoplasm]
   Genes: HMPREF0299_RS08380 or HMPREF0299_RS01410 or HMPREF0299_RS01405 or HMPREF0299_RS11660 or HMPREF0299_RS08365 or HMPREF0299_RS06920 or HMPREF0299_RS11060 or HMPREF0299_RS01385 or HMPREF0299_RS06165 or HMPREF0299_RS01395 or HMPREF0299_RS01400 or HMPREF0299_RS01390
   MetaNetX MNXR100350

49. Glycyl-L-methionine transport via ABC system
   ATP [cytoplasm] + Glycyl-L-methionine [extracellular] + H2O [cytoplasm] => ADP [cytoplasm] + Glycyl-L-methionine [cytoplasm] + H+ [cytoplasm] + phosphate [cytoplasm]
   Genes: HMPREF0299_RS08380 or HMPREF0299_RS01410 or HMPREF0299_RS01405 or HMPREF0299_RS06920 or HMPREF0299_RS08365 or HMPREF0299_RS11660 or HMPREF0299_RS11060 or HMPREF0299_RS01390 or HMPREF0299_RS01400 or HMPREF0299_RS01395 or HMPREF0299_RS06165 or HMPREF0299_RS01385
   MetaNetX MNXR66730

50. Glycyl-L-phenylalanine transport via ABC system
   ATP [cytoplasm] + Glycylphenylalanine [extracellular] + H2O [cytoplasm] => ADP [cytoplasm] + Glycylphenylalanine [cytoplasm] + H+ [cytoplasm] + phosphate [cytoplasm]
   Genes: HMPREF0299_RS08380 or HMPREF0299_RS01410 or HMPREF0299_RS01405 or HMPREF0299_RS08365 or HMPREF0299_RS06920 or HMPREF0299_RS11660 or HMPREF0299_RS11060 or HMPREF0299_RS01390 or HMPREF0299_RS01400 or HMPREF0299_RS01395 or HMPREF0299_RS06165 or HMPREF0299_RS01385
   MetaNetX MNXR29610

51. Glycyl-L-proline transport via ABC system
   ATP [cytoplasm] + Glycylproline [extracellular] + H2O [cytoplasm] => ADP [cytoplasm] + Glycylproline [cytoplasm] + H+ [cytoplasm] + phosphate [cytoplasm]
   Genes: HMPREF0299_RS08380 or HMPREF0299_RS01410 or HMPREF0299_RS01405 or HMPREF0299_RS08365 or HMPREF0299_RS06920 or HMPREF0299_RS11660 or HMPREF0299_RS11060 or HMPREF0299_RS01385 or HMPREF0299_RS06165 or HMPREF0299_RS01400 or HMPREF0299_RS01390 or HMPREF0299_RS01395
   MetaNetX MNXR27780

52. Glycyl-L-tyrosine transport via ABC system
   ATP [cytoplasm] + Glycyl-L-tyrosine [extracellular] + H2O [cytoplasm] => ADP [cytoplasm] + Glycyl-L-tyrosine [cytoplasm] + H+ [cytoplasm] + phosphate [cytoplasm]
   Genes: HMPREF0299_RS08380 or HMPREF0299_RS01410 or HMPREF0299_RS01405 or HMPREF0299_RS11060 or HMPREF0299_RS06920 or HMPREF0299_RS08365 or HMPREF0299_RS11660 or HMPREF0299_RS01395 or HMPREF0299_RS01390 or HMPREF0299_RS01400 or HMPREF0299_RS06165 or HMPREF0299_RS01385
   MetaNetX MNXR29611

53. H2O Transport via Diffusion
   H2O [extracellular] <=> H2O [cytoplasm]
   MetaNetX MNXR98641

54. Heme transport via ABC system, EC 3.6.3.41
   ATP [cytoplasm] + H2O [cytoplasm] + Protoheme [extracellular] => ADP [cytoplasm] + H+ [cytoplasm] + Protoheme [cytoplasm] + phosphate [cytoplasm]
   MetaNetX MNXR76153

55. Mercury (Hg+2) ABC transporter
   ATP [cytoplasm] + H2O [cytoplasm] + Hg2+ [cytoplasm] => ADP [cytoplasm] + H+ [cytoplasm] + Hg2+ [extracellular] + phosphate [cytoplasm]
   Genes: HMPREF0299_RS08865 or HMPREF0299_RS09445 or HMPREF0299_RS07890
   MetaNetX MNXR2956

56. Hypoxanthine Transport
   Hypoxanthine [extracellular] <=> Hypoxanthine [cytoplasm]
   Genes: HMPREF0299_RS12525
   MetaNetX MNXR100749

57. L-isoleucine reversible transport via proton symport
   H+ [extracellular] + L-isoleucine [extracellular] <=> H+ [cytoplasm] + L-isoleucine [cytoplasm]
   Genes: HMPREF0299_RS08355
   MetaNetX MNXR3095

58. L-leucine reversible transport via proton symport
   H+ [extracellular] + L-leucine [extracellular] <=> H+ [cytoplasm] + L-leucine [cytoplasm]
   Genes: HMPREF0299_RS08355
   MetaNetX MNXR3223

59. L-Lactate Reversible Transport via Proton Symport
   H+ [extracellular] + L-lactate [extracellular] <=> H+ [cytoplasm] + L-lactate [cytoplasm]
   Genes: HMPREF0299_RS11290
   MetaNetX MNXR101277

60. maltohexaose transport via ABC system
   ATP [cytoplasm] + H2O [cytoplasm] + Maltohexaose [extracellular] => ADP [cytoplasm] + H+ [cytoplasm] + Maltohexaose [cytoplasm] + phosphate [cytoplasm]
   Genes: HMPREF0299_RS01315 or HMPREF0299_RS02445 or HMPREF0299_RS01320 or HMPREF0299_RS02440 or HMPREF0299_RS01310 or HMPREF0299_RS02450
   MetaNetX MNXR55687

61. Maltotriose transport via ABC system, EC 3.6.3
   ATP [cytoplasm] + H2O [cytoplasm] + maltotriose [extracellular] => ADP [cytoplasm] + H+ [cytoplasm] + maltotriose [cytoplasm] + phosphate [cytoplasm]
   Genes: (HMPREF0299_RS01315 or HMPREF0299_RS02445) and (HMPREF0299_RS02440 or HMPREF0299_RS01320) and unknown gene and (HMPREF0299_RS01310 or HMPREF0299_RS02450)
   MetaNetX MNXR55689

62. maltose transport via ABC system, EC 3.6.3.19
   ATP [cytoplasm] + H2O [cytoplasm] + Maltose [extracellular] => ADP [cytoplasm] + H+ [cytoplasm] + Maltose [cytoplasm] + phosphate [cytoplasm]
   Genes: (HMPREF0299_RS01315 or HMPREF0299_RS02445) and (HMPREF0299_RS01310 or HMPREF0299_RS02450) and (HMPREF0299_RS02440 or HMPREF0299_RS01320)
   MetaNetX MNXR3403

63. maltose transport via PEP:Pyr PTS
   Maltose [extracellular] + Phosphoenolpyruvate [cytoplasm] => Maltose 6-phosphate [cytoplasm] + Pyruvate [cytoplasm]
   Genes: unknown genes and HMPREF0299_RS06515 and unknown gene
   MetaNetX MNXR3404

64. mannose transport via ABC transporter
   ATP [cytoplasm] + H2O [cytoplasm] + D-Mannose [extracellular] => ADP [cytoplasm] + H+ [cytoplasm] + D-Mannose [cytoplasm] + phosphate [cytoplasm]

65. D-mannose transport via PEP:Pyr PTS
   D-Mannose [extracellular] + Phosphoenolpyruvate [cytoplasm] => D-Mannose 6-phosphate [cytoplasm] + Pyruvate [cytoplasm]
   Genes: unknown gene and HMPREF0299_RS06515 and unknown genes
   MetaNetX MNXR3429

66. L-methionyl-L-alanine transport via ABC system
   ATP [cytoplasm] + H2O [cytoplasm] + L-methionyl-L-alanine [extracellular] => ADP [cytoplasm] + H+ [cytoplasm] + L-methionyl-L-alanine [cytoplasm] + phosphate [cytoplasm]
   Genes: HMPREF0299_RS08380 or HMPREF0299_RS01410 or HMPREF0299_RS01405 or HMPREF0299_RS11060 or HMPREF0299_RS11660 or HMPREF0299_RS06920 or HMPREF0299_RS08365 or HMPREF0299_RS01385 or HMPREF0299_RS06165 or HMPREF0299_RS01390 or HMPREF0299_RS01400 or HMPREF0299_RS01395
   MetaNetX MNXR79907

67. D-methionine transport via ABC system
   ATP [cytoplasm] + H2O [cytoplasm] + D-Methionine [extracellular] => ADP [cytoplasm] + H+ [cytoplasm] + D-Methionine [cytoplasm] + phosphate [cytoplasm]
   Genes: (HMPREF0299_RS10200 or HMPREF0299_RS02070) and (HMPREF0299_RS02060 or HMPREF0299_RS10210) and unknown gene
   MetaNetX MNXR3489

68. L-methionine S-oxide transport via ABC system
   ATP [cytoplasm] + H2O [cytoplasm] + L-Methionine Sulfoxide [extracellular] => ADP [cytoplasm] + H+ [cytoplasm] + L-Methionine Sulfoxide [cytoplasm] + phosphate [cytoplasm]
   Genes: (HMPREF0299_RS02070 or HMPREF0299_RS10200) and unknown gene and (HMPREF0299_RS10210 or HMPREF0299_RS02060)
   MetaNetX MNXR3496

69. L-methionine R-oxide transport via ABC system
   ATP [cytoplasm] + H2O [cytoplasm] + L-methionine-R-sulfoxide [extracellular] => ADP [cytoplasm] + H+ [cytoplasm] + L-methionine-R-sulfoxide [cytoplasm] + phosphate [cytoplasm]
   Genes: (HMPREF0299_RS10200 or HMPREF0299_RS02070) and (HMPREF0299_RS02060 or HMPREF0299_RS10210) and unknown gene
   MetaNetX MNXR27805

70. L-methionine transport via ABC system
   ATP [cytoplasm] + H2O [cytoplasm] + L-methionine [extracellular] => ADP [cytoplasm] + H+ [cytoplasm] + L-methionine [cytoplasm] + phosphate [cytoplasm]
   Genes: unknown gene and (HMPREF0299_RS10210 or HMPREF0299_RS02060) and (HMPREF0299_RS02070 or HMPREF0299_RS10200)
   MetaNetX MNXR3503

71. mannitol transport via PEP:Pyr PTS
   D-Mannitol [extracellular] + Phosphoenolpyruvate [cytoplasm] => D-Mannitol 1-phosphate [cytoplasm] + Pyruvate [cytoplasm]
   Genes: unknown genes and HMPREF0299_RS06515 and unknown gene
   MetaNetX MNXR38088

72. manganese transport via ABC system, EC 3.6.3.35
   ATP [cytoplasm] + H2O [cytoplasm] + Mn2+ [extracellular] => ADP [cytoplasm] + H+ [cytoplasm] + Mn2+ [cytoplasm] + phosphate [cytoplasm]
   Genes: HMPREF0299_RS00320 and unknown genes
   MetaNetX MNXR19986

73. Sodium Proton Antiporter (H:Na Is 1:1)
   H+ [extracellular] + Sodium [cytoplasm] <=> H+ [cytoplasm] + Sodium [extracellular]
   Genes: HMPREF0299_RS09335 or (HMPREF0299_RS09335 and unknown gene)
   MetaNetX MNXR101803

74. Transport of Ammonium ion, EC 3.2.1.18
   Ammonium [extracellular] <=> Ammonium [cytoplasm]
   MetaNetX MNXR82602

75. NMN permease
   NMN [extracellular] => NMN [cytoplasm]
   Genes: HMPREF0299_RS01930
   MetaNetX MNXR3830

76. nitrite transport in via proton symport, reversible
   H+ [extracellular] + Nitrite [extracellular] <=> H+ [cytoplasm] + Nitrite [cytoplasm]
   Genes: HMPREF0299_RS11250
   MetaNetX MNXR101984

77. nitrate transport in via proton symport
   H+ [extracellular] + Nitrate [extracellular] => H+ [cytoplasm] + Nitrate [cytoplasm]
   Genes: HMPREF0299_RS11250
   MetaNetX MNXR3846

78. O2 transport in via diffusion
   O2 [extracellular] => O2 [cytoplasm]

79. Octadecanoate transport via proton symport
   H+ [extracellular] + octadecanoate (n-C18:0) [extracellular] => H+ [cytoplasm] + octadecanoate (n-C18:0) [cytoplasm]
   MetaNetX MNXR3943

80. Lead (Pb+2) ABC transporter
   ATP [cytoplasm] + H2O [cytoplasm] + Lead [cytoplasm] => ADP [cytoplasm] + H+ [cytoplasm] + Lead [extracellular] + phosphate [cytoplasm]
   Genes: HMPREF0299_RS08865 or HMPREF0299_RS09445 or HMPREF0299_RS07890
   MetaNetX MNXR94339

81. Transport of Orthophosphate, EC 3.2.1.18
   H+ [extracellular] + phosphate [extracellular] <=> H+ [cytoplasm] + phosphate [cytoplasm]
   Genes: HMPREF0299_RS03825
   MetaNetX MNXR4295

82. Pantothenate sodium symporter
   Sodium [extracellular] + (R)-Pantothenate [extracellular] => Sodium [cytoplasm] + (R)-Pantothenate [cytoplasm]
   MetaNetX MNXR103054

83. Diphosphate export via proton symport
   H+ [cytoplasm] + Diphosphate [cytoplasm] => H+ [extracellular] + Diphosphate [extracellular]
   Genes: HMPREF0299_RS03825
   MetaNetX MNXR29077

84. L-proline transport via ABC system
   ATP [cytoplasm] + H2O [cytoplasm] + L-proline [extracellular] => ADP [cytoplasm] + H+ [cytoplasm] + phosphate [cytoplasm] + L-proline [cytoplasm]
   Genes: HMPREF0299_RS04850 or HMPREF0299_RS03660 or HMPREF0299_RS03655
   MetaNetX MNXR4453

85. proline transporter
   Sodium [extracellular] + L-proline [extracellular] <=> Sodium [cytoplasm] + L-proline [cytoplasm]
   Genes: HMPREF0299_RS11370
   MetaNetX MNXR4455

86. riboflavin transport in via proton symport reversible
   H+ [extracellular] + Riboflavin [extracellular] <=> H+ [cytoplasm] + Riboflavin [cytoplasm]
   MetaNetX MNXR4624

87. salicin transport via PEP:Pyr PTS
   Phosphoenolpyruvate [cytoplasm] + Salicin [extracellular] => Pyruvate [cytoplasm] + Salicin 6-phosphate [cytoplasm]
   Genes: HMPREF0299_RS10435 and HMPREF0299_RS10435 and HMPREF0299_RS10435 and unknown gene and HMPREF0299_RS06515
   MetaNetX MNXR55898

88. D sorbitol transport via PEPPyr PTS
   Phosphoenolpyruvate [cytoplasm] + D-glucitol [extracellular] => Pyruvate [cytoplasm] + D-Sorbitol 6-phosphate [cytoplasm]
   Genes: unknown genes and HMPREF0299_RS06515 and unknown gene
   MetaNetX MNXR4785

89. L-serine reversible transport via proton symport
   H+ [extracellular] + L-serine [extracellular] <=> H+ [cytoplasm] + L-serine [cytoplasm]
   MetaNetX MNXR104352

90. spermidine transport via ABC system, EC 3.6.3.31
   ATP [cytoplasm] + H2O [cytoplasm] + Spermidine [extracellular] => ADP [cytoplasm] + H+ [cytoplasm] + phosphate [cytoplasm] + Spermidine [cytoplasm]
   MetaNetX MNXR29075

91. succinate transport via proton symport
   H+ [extracellular] + Succinate [extracellular] <=> H+ [cytoplasm] + Succinate [cytoplasm]
   MetaNetX MNXR4949

92. sucrose transport via PEP:Pyr PTS, EC 2.7.1.69
   Phosphoenolpyruvate [cytoplasm] + Sucrose [extracellular] => Pyruvate [cytoplasm] + Sucrose 6-phosphate [cytoplasm]
   Genes: HMPREF0299_RS01655 and HMPREF0299_RS06515 and HMPREF0299_RS01655 and unknown gene
   MetaNetX MNXR4963

93. sulfate transport via ABC system, EC 3.6.3.25
   ATP [cytoplasm] + H2O [cytoplasm] + sulfate [extracellular] => ADP [cytoplasm] + H+ [cytoplasm] + phosphate [cytoplasm] + sulfate [cytoplasm]
   Genes: HMPREF0299_RS03820
   MetaNetX MNXR4968

94. thiamine transport via ABC system
   ATP [cytoplasm] + H2O [cytoplasm] + Thiamin [extracellular] => ADP [cytoplasm] + H+ [cytoplasm] + phosphate [cytoplasm] + Thiamin [cytoplasm]
   Genes: HMPREF0299_RS11670 and unknown gene and HMPREF0299_RS11675
   MetaNetX MNXR5051

95. trehalose transport via PEP:Pyr PTS, EC 2.7.1.69
   Phosphoenolpyruvate [cytoplasm] + Trehalose [extracellular] => Pyruvate [cytoplasm] + alpha,alpha-Trehalose 6-phosphate [cytoplasm]
   Genes: HMPREF0299_RS06515 and HMPREF0299_RS02305 and HMPREF0299_RS02305 and unknown gene
   MetaNetX MNXR5126

96. L-tyrosine reversible transport via proton symport
   H+ [extracellular] + L-tyrosine [extracellular] <=> H+ [cytoplasm] + L-tyrosine [cytoplasm]
   MetaNetX MNXR5180

97. uracil transport in via proton symport reversible
   H+ [extracellular] + uracil [extracellular] <=> H+ [cytoplasm] + uracil [cytoplasm]
   Genes: HMPREF0299_RS06570
   MetaNetX MNXR5294

98. L-valine reversible transport via proton symport
   H+ [extracellular] + L-valine [extracellular] <=> H+ [cytoplasm] + L-valine [cytoplasm]
   Genes: HMPREF0299_RS08355
   MetaNetX MNXR5323

99. Major Facilitator (Mfs) Tcdb:2.A.18.6.3
   L-glutamate [extracellular] + Sodium [extracellular] => L-glutamate [cytoplasm] + Sodium [cytoplasm]
   Genes: HMPREF0299_RS10255

100. Y+Lat2 Utilized Transport
   L-arginine [extracellular] + Ornithine [cytoplasm] <=> L-arginine [cytoplasm] + Ornithine [extracellular]
   Genes: HMPREF0299_RS11955
   MetaNetX MNXR30738

101. Major Facilitator(MFS) TCDB:2.A.1.14.6
   Chloride [extracellular] <=> Chloride [cytoplasm]
   MetaNetX MNXR1218

102. Copper transport via ABC system, EC 3.6.3.4
   ATP [cytoplasm] + Cu2+ [extracellular] + H2O [cytoplasm] => ADP [cytoplasm] + Cu2+ [cytoplasm] + H+ [cytoplasm] + phosphate [cytoplasm]
   Genes: HMPREF0299_RS08865 or HMPREF0299_RS09445 or HMPREF0299_RS00920 or HMPREF0299_RS07890
   MetaNetX MNXR19990

103. Copper export via ATPase, EC 3.6.3, 3.6.3.4
   ATP [cytoplasm] + Cu2+ [cytoplasm] + H2O [cytoplasm] => ADP [cytoplasm] + Cu2+ [extracellular] + H+ [cytoplasm] + phosphate [cytoplasm]
   Genes: HMPREF0299_RS00920 or HMPREF0299_RS07890 or HMPREF0299_RS09445 or HMPREF0299_RS08865
   MetaNetX MNXR19990

104. magnesium transport via ABC system, EC 3.6.3.2
   ATP [cytoplasm] + H2O [cytoplasm] + magnesium [extracellular] => ADP [cytoplasm] + H+ [cytoplasm] + magnesium [cytoplasm] + phosphate [cytoplasm]
   MetaNetX MNXR3513

105. magnesium transport in/out via permease (no H+)
   magnesium [cytoplasm] <=> magnesium [extracellular]
   Genes: HMPREF0299_RS05365
   MetaNetX MNXR3516

106. D-ribose transport out via ABC system
   ATP [cytoplasm] + H2O [cytoplasm] + D-ribose [cytoplasm] => ADP [cytoplasm] + H+ [cytoplasm] + phosphate [cytoplasm] + D-ribose [extracellular]
   Genes: unknown gene and (HMPREF0299_RS02350 or HMPREF0299_RS02355) and HMPREF0299_RS02345 and HMPREF0299_RS02360
   MetaNetX MNXR69860

107. D-ribose transport via ABC system, EC 3.6.3.17
   ATP [cytoplasm] + H2O [cytoplasm] + D-ribose [extracellular] => ADP [cytoplasm] + H+ [cytoplasm] + phosphate [cytoplasm] + D-ribose [cytoplasm]
   Genes: HMPREF0299_RS02360 and HMPREF0299_RS02345 and unknown gene and (HMPREF0299_RS02355 or HMPREF0299_RS02350)
   MetaNetX MNXR69860